Serotonin biosynthesis in Sarcoptes scabiei

Class: Aromatic compound metabolism. Proteins placed by automatic annotation (unreviewed entries).

Sub-pathway: serotonin from L-tryptophan
Step 1 of 2: tryptophan 5-monooxygenase (EC 1.14.16.4). Genes: SSS_278 (A0A834VIX1)
  (6R)-L-erythro-5,6,7,8-tetrahydrobiopterin + L-tryptophan + O2 = 5-hydroxy-L-tryptophan + (4aS,6R)-4a-hydroxy-L-erythro-5,6,7,8-tetrahydrobiopterin [RHEA:16709]
